# TAL1
Organism: Homo sapiens

Predicted complexes listed under this subunit:
TAL1, NPNT [hu.MAP3]
BCHE, TAL1, NPNT [hu.MAP3]